A KEGG organism pathway
Organism: Stenotrophomonas aracearum (Prokaryotes > Bacteria > other Gammaproteobacteria > Stenotrophomonas)
The steps and any description are KEGG's general ones. This genome's genes are matched to them by orthology.
Only part of this genome's gene assignments is listed here.

## Reaction sequence 1 (genes listed for only part of it)
1. L-Leucine <=> 4-Methyl-2-oxopentanoate. L-Leucine + 2-Oxoglutarate <=> 4-Methyl-2-oxopentanoate + L-Glutamate (R01090, EC 2.6.1.42). Catalysed by branched-chain amino acid aminotransferase: PDM28_03795.
2. 4-Methyl-2-oxopentanoate + Enzyme N6-(lipoyl)lysine => [Dihydrolipoyllysine-residue (2-methylpropanoyl)transferase] S-(3-methylbutanoyl)dihydrolipoyllysine. 4-Methyl-2-oxopentanoate + Thiamin diphosphate <=> 3-Methyl-1-hydroxybutyl-ThPP + CO2 (R07601, EC 1.2.4.4). Catalysed by 2-oxoisovalerate dehydrogenase E1 component subunit alpha: pdhA (PDM28_17660). Then: 3-Methyl-1-hydroxybutyl-ThPP + Enzyme N6-(lipoyl)lysine <=> [Dihydrolipoyllysine-residue (2-methylpropanoyl)transferase] S-(3-methylbutanoyl)dihydrolipoyllysine + Thiamin diphosphate (R07602, EC 1.2.4.4). Catalysed by 2-oxoisovalerate dehydrogenase E1 component subunit alpha: pdhA.
3. [Dihydrolipoyllysine-residue (2-methylpropanoyl)transferase] S-(3-methylbutanoyl)dihydrolipoyllysine => 3-Methylbutanoyl-CoA + Enzyme N6-(dihydrolipoyl)lysine. Reaction R04097.
4. Enzyme N6-(dihydrolipoyl)lysine => Enzyme N6-(lipoyl)lysine. Enzyme N6-(dihydrolipoyl)lysine + NAD+ <=> Enzyme N6-(lipoyl)lysine + NADH + H+ (R07618, EC 1.8.1.4). Catalysed by dihydrolipoyl dehydrogenase: lpdA (PDM28_09370), lpdA (PDM28_12140), lpdA (PDM28_16485).
5. From the product of step 3: 3-Methylbutanoyl-CoA => 3-Methylcrotonyl-CoA. Reaction R04095.
6. 3-Methylcrotonyl-CoA => 3-Methylglutaconyl-CoA. Reaction R04138.
7. 3-Methylglutaconyl-CoA <=> (S)-3-Hydroxy-3-methylglutaryl-CoA. (S)-3-Hydroxy-3-methylglutaryl-CoA <=> 3-Methylglutaconyl-CoA + H2O (R02085, EC 4.2.1.18). Catalysed by methylglutaconyl-CoA hydratase: PDM28_08420.
8. (S)-3-Hydroxy-3-methylglutaryl-CoA => Acetoacetate. (S)-3-Hydroxy-3-methylglutaryl-CoA <=> Acetyl-CoA + Acetoacetate (R01360, EC 4.1.3.4). Catalysed by hydroxymethylglutaryl-CoA lyase: PDM28_08415.

## Further reactions
- L-Leucine <=> 4-Methyl-2-oxopentanoate. L-Leucine + H2O + NAD+ <=> 4-Methyl-2-oxopentanoate + Ammonia + NADH + H+ (R01088, EC 1.4.1.9). Catalysed by leucine dehydrogenase: PDM28_13835.
- 3-Methyl-2-oxobutanoic acid + Thiamin diphosphate => 2-Methyl-1-hydroxypropyl-ThPP. 3-Methyl-2-oxobutanoic acid + Thiamin diphosphate <=> 2-Methyl-1-hydroxypropyl-ThPP + CO2 (R07599, EC 1.2.4.4). Catalysed by 2-oxoisovalerate dehydrogenase E1 component subunit alpha: pdhA.
- 2-Methyl-1-hydroxypropyl-ThPP + Enzyme N6-(lipoyl)lysine <=> [Dihydrolipoyllysine-residue (2-methylpropanoyl)transferase] S-(2-methylpropanoyl)dihydrolipoyllysine + Thiamin diphosphate (R07600, EC 1.2.4.4). Catalysed by 2-oxoisovalerate dehydrogenase E1 component subunit alpha: pdhA.
- (S)-3-Methyl-2-oxopentanoic acid + Thiamin diphosphate => 2-Methyl-1-hydroxybutyl-ThPP. (S)-3-Methyl-2-oxopentanoic acid + Thiamin diphosphate <=> 2-Methyl-1-hydroxybutyl-ThPP + CO2 (R07603, EC 1.2.4.4). Catalysed by 2-oxoisovalerate dehydrogenase E1 component subunit alpha: pdhA.
- Enzyme N6-(lipoyl)lysine + 2-Methyl-1-hydroxybutyl-ThPP => [Dihydrolipoyllysine-residue (2-methylpropanoyl)transferase] S-(2-methylbutanoyl)dihydrolipoyllysine + Thiamin diphosphate. 2-Methyl-1-hydroxybutyl-ThPP + Enzyme N6-(lipoyl)lysine <=> [Dihydrolipoyllysine-residue (2-methylpropanoyl)transferase] S-(2-methylbutanoyl)dihydrolipoyllysine + Thiamin diphosphate (R07604, EC 1.2.4.4). Catalysed by 2-oxoisovalerate dehydrogenase E1 component subunit alpha: pdhA.
- 2-Methylbut-2-enoyl-CoA => (2S,3S)-3-Hydroxy-2-methylbutanoyl-CoA. (2S,3S)-3-Hydroxy-2-methylbutanoyl-CoA <=> 2-Methylbut-2-enoyl-CoA + H2O (R04204, EC 4.2.1.17). Catalysed by 3-hydroxyacyl-CoA dehydrogenase / enoyl-CoA hydratase / 3-hydroxybutyryl-CoA epimerase: PDM28_13970.
- (2S,3S)-3-Hydroxy-2-methylbutanoyl-CoA <=> 2-Methylacetoacetyl-CoA. (2S,3S)-3-Hydroxy-2-methylbutanoyl-CoA + NAD+ <=> 2-Methylacetoacetyl-CoA + NADH + H+ (R04203, EC 1.1.1.35). Catalysed by 3-hydroxyacyl-CoA dehydrogenase / enoyl-CoA hydratase / 3-hydroxybutyryl-CoA epimerase: PDM28_13970.
- 2-Methylprop-2-enoyl-CoA => (S)-3-Hydroxyisobutyryl-CoA. 2-Methylprop-2-enoyl-CoA + H2O <=> (S)-3-Hydroxyisobutyryl-CoA (R04224, EC 4.2.1.17). Catalysed by 3-hydroxyacyl-CoA dehydrogenase / enoyl-CoA hydratase / 3-hydroxybutyryl-CoA epimerase: PDM28_13970.
- (S)-3-Hydroxyisobutyrate <=> (S)-Methylmalonate semialdehyde. (S)-3-Hydroxyisobutyrate + NAD+ <=> (S)-Methylmalonate semialdehyde + NADH + H+ (R05066, EC 1.1.1.31). Catalysed by 3-hydroxyisobutyrate dehydrogenase: mmsB (PDM28_01545).
- 3-Methylcrotonyl-CoA <=> 3-Hydroxyisovaleryl-CoA. 3-Hydroxyisovaleryl-CoA <=> 3-Methylcrotonyl-CoA + H2O (R04137, EC 4.2.1.17). Catalysed by 3-hydroxyacyl-CoA dehydrogenase / enoyl-CoA hydratase / 3-hydroxybutyryl-CoA epimerase: PDM28_13970.
- L-Valine <=> 3-Methyl-2-oxobutanoic acid. L-Valine + 2-Oxoglutarate <=> 3-Methyl-2-oxobutanoic acid + L-Glutamate (R01214, EC 2.6.1.42). Catalysed by branched-chain amino acid aminotransferase: PDM28_03795.
- L-Valine <=> 3-Methyl-2-oxobutanoic acid. L-Valine + H2O + NAD+ <=> 3-Methyl-2-oxobutanoic acid + Ammonia + NADH + H+ (R01434, EC 1.4.1.9). Catalysed by leucine dehydrogenase: PDM28_13835.
- L-Isoleucine <=> (S)-3-Methyl-2-oxopentanoic acid. L-Isoleucine + 2-Oxoglutarate <=> (S)-3-Methyl-2-oxopentanoic acid + L-Glutamate (R02199, EC 2.6.1.42). Catalysed by branched-chain amino acid aminotransferase: PDM28_03795.

The pathway described above: Valine, leucine and isoleucine degradation - Stenotrophomonas aracearum
KEGG pathway sarc00280
Class: Metabolism > Amino acid metabolism

## Modules complete in this genome
- Leucine degradation, leucine => acetoacetate + acetyl-CoA (M00036)
